A KEGG organism pathway
Organism: Pyrobaculum calidifontis (Prokaryotes > Archaea > Thermoproteota > Pyrobaculum)
Derived from the reference map by orthology, which does not show that the pathway is active here.

Reactions:
  Selenate => Adenylyl selenate. ATP + Selenate <=> Diphosphate + Adenylyl selenate (R04929, EC 2.7.7.4). Catalysed by sulfate adenylyltransferase: Pcal_1424.
  L-Selenocysteine => L-Selenocystathionine. O-Phosphorylhomoserine + L-Selenocysteine <=> L-Selenocystathionine + Orthophosphate (R04944, EC 2.5.1.48). Catalysed by cystathionine gamma-synthase: Pcal_0316.
  Selenohomocysteine => L-Selenomethionine. Selenohomocysteine + 5-Methyltetrahydropteroyltri-L-glutamate <=> L-Selenomethionine + Tetrahydropteroyltri-L-glutamate (R09365, EC 2.1.1.14). Catalysed by 5-methyltetrahydropteroyltriglutamate--homocysteine methyltransferase: Pcal_0648.
  L-Selenomethionine => Selenomethionyl-tRNA(Met). ATP + L-Selenomethionine + tRNA(Met) <=> AMP + Diphosphate + Selenomethionyl-tRNA(Met) (R04773, EC 6.1.1.10). Catalysed by methionyl-tRNA synthetase: Pcal_1159.
  L-Selenocysteine => L-Selenocystathionine. O-Succinyl-L-homoserine + L-Selenocysteine <=> L-Selenocystathionine + Succinate (R04946, EC 2.5.1.48). Catalysed by cystathionine gamma-synthase: Pcal_0316.
  Selenite => Hydrogen selenide. Hydrogen selenide + 3 NADP+ + 3 H2O <=> Selenite + 3 NADPH + 5 H+ (R03596, EC 1.8.1.9). Catalysed by thioredoxin reductase (NADPH): Pcal_0626.
  Methylselenic acid => Methaneselenol. 2 NADPH + 2 H+ + Methylselenic acid <=> 2 NADP+ + 2 H2O + Methaneselenol (R09372, EC 1.8.1.9). Catalysed by thioredoxin reductase (NADPH): Pcal_0626.

The pathway described above: Selenocompound metabolism - Pyrobaculum calidifontis
KEGG pathway pcl00450
Class: Metabolism > Metabolism of other amino acids
